Nucleotide excision repair - Pseudomonas promysalinigenes
KEGG pathway pprg03420
Organism: Pseudomonas promysalinigenes (Prokaryotes > Bacteria > other Gammaproteobacteria > Pseudomonas)
The steps and any description are KEGG's general ones. This genome's genes are matched to them by orthology.
Only part of this genome's gene assignments is listed here.
Class: Genetic Information Processing > Replication and repair

Nucleotide excision repair (NER) is a mechanism to recognize and repair bulky DNA damage caused by compounds, environmental carcinogens, and exposure to UV-light. In humans hereditary defects in the NER pathway are linked to at least three diseases: xeroderma pigmentosum (XP), Cockayne syndrome (CS), and trichothiodystrophy (TTD). The repair of damaged DNA involves at least 30 polypeptides within two different sub-pathways of NER known as transcription-coupled repair (TCR-NER) and global genome repair (GGR-NER). TCR refers to the expedited repair of lesions located in the actively transcribed strand of genes by RNA polymerase II (RNAP II). In GGR-NER the first step of damage recognition involves XPC-hHR23B complex together with XPE complex (in prokaryotes, uvrAB complex). The following steps of GGR-NER and TCR-NER are similar.

## Genes
- ligA (HU725_015530): DNA ligase (NAD+) [K01972; EC 6.5.1.2]
- ligB (HU725_020850): DNA ligase (NAD+) [K01972; EC 6.5.1.2]
- polA (HU725_000375): DNA polymerase I [K02335; EC 2.7.7.7]
- uvrB (HU725_007040): excinuclease ABC subunit B [K03702]
- uvrC (HU725_014385): excinuclease ABC subunit C [K03703]
- mfd (HU725_007680): transcription-repair coupling factor (superfamily II helicase) [K03723; EC 5.6.2.4]
